Biotin biosynthesis in Rodentibacter genomosp. 2

Class: Cofactor biosynthesis. Proteins placed by automatic annotation (unreviewed entries).

Sub-pathway: 7,8-diaminononanoate from 8-amino-7-oxononanoate (SAM route)
Step 1 of 1: adenosylmethionine--8-amino-7-oxononanoate transaminase (EC 2.6.1.62). Genes: bioA (BKK55_04040, A0A1V3JLG7)
  (8S)-8-amino-7-oxononanoate + S-adenosyl-L-methionine = S-adenosyl-4-methylsulfanyl-2-oxobutanoate + (7R,8S)-7,8-diammoniononanoate [RHEA:16861]

Sub-pathway: biotin from 7,8-diaminononanoate
Step 1 of 2: dethiobiotin synthase (EC 6.3.3.3). Genes: bioD (BKK55_04060, A0A1V3JLK1)
  (7R,8S)-7,8-diammoniononanoate + CO2 + ATP = (4R,5S)-dethiobiotin + ADP + phosphate + 3 H(+) [RHEA:15805]
  (7R,8S)-8-amino-7-(carboxyamino)nonanoate + ATP = (4R,5S)-dethiobiotin + ADP + phosphate + H(+) [RHEA:63684]
Step 2 of 2: biotin synthase (EC 2.8.1.6). Genes: bioB (BKK55_09480, A0A1V3JCG4)
  (4R,5S)-dethiobiotin + (sulfur carrier)-SH + 2 reduced [2Fe-2S]-[ferredoxin] + 2 S-adenosyl-L-methionine = (sulfur carrier)-H + biotin + 2 5'-deoxyadenosine + 2 L-methionine + 2 oxidized [2Fe-2S]-[ferredoxin] [RHEA:22060]

Not placed at a step:
Member: malonyl-[acyl-carrier protein] O-methyltransferase (EC 2.1.1.197). Genes: bioC (BKK55_04055, A0A1V3JMN1)
  malonyl-[ACP] + S-adenosyl-L-methionine = malonyl-[ACP] methyl ester + S-adenosyl-L-homocysteine [RHEA:17105]
Member: 8-amino-7-oxononanoate synthase (EC 2.3.1.47). Genes: BKK55_04045 (A0A1V3JMP2)
  6-carboxyhexanoyl-[ACP] + L-alanine + H(+) = (8S)-8-amino-7-oxononanoate + holo-[ACP] + CO2 [RHEA:42288]
